Organism: Clostridium paraputrificum. Proteins placed by automatic annotation (unreviewed entries).

Member: glycerol-3-phosphate dehydrogenase [NAD(P)(+)] (EC 1.1.1.94); glycerol-3-phosphate dehydrogenase (NAD(+)) (EC 1.1.1.8). Genes: gpsA (CP373A1_06835, A0A174C2H9)
  sn-glycerol 3-phosphate + NAD(+) = dihydroxyacetone phosphate + NADH + H(+) [RHEA:11092]
  sn-glycerol 3-phosphate + NADP(+) = dihydroxyacetone phosphate + NADPH + H(+) [RHEA:11096]

Pathway: glycerophospholipid metabolism (membrane lipid metabolism) in Clostridium paraputrificum.
